Organism: Brachypodium distachyon
Source: MapMan bin assignment (PLAZA 5.0)

Genes assigned to this bin (1):
- LOC100837497 (protein NEOXANTHIN-DEFICIENT 1)

MapMan bin: Phytohormone action > abscisic acid > biosynthesis > neoxanthin biosynthesis cofactor (NXD1)
Identifier: 11.1.1.3
Parent bin: Phytohormone action > abscisic acid > biosynthesis
